EMBL GEMs Aerococcus suis DSM 21500: Cofactor and Prosthetic Group Biosynthesis
Organism: Aerococcus suis DSM 21500
45 reactions and 30 genes.
The model file names no subsystems; reactions are grouped by the subsystem or pathway that their identifiers have in BiGG, VMH, KEGG or MetaCyc, so a group may be only a fragment of its pathway.

- 4-amino-4-deoxychorismate -> 4-Aminobenzoate + H+ + Pyruvate in the cytosol. 4-aminobenzoate synthase (EC 4.1.3.38), encoded by WP_084097993.1.
- Glyceraldehyde 3-phosphate + H+ + Pyruvate -> CO2 + 1-deoxy-D-xylulose 5-phosphate in the cytosol. 1-deoxy-D-xylulose 5-phosphate synthase (EC 2.2.1.7), no gene assigned.
- ATP + L-Cysteine + 1-deoxy-D-xylulose 5-phosphate + L-Tyrosine -> 4-Methyl-5-(2-phosphoethyl)-thiazole + L-Alanine + AMP + CO2 + H+ + H2O + Diphosphate + 4-Hydroxy-benzyl alcohol in the cytosol. Thiazole phosphate synthesis, no gene assigned.
- 2-Methyl-4-amino-5-hydroxymethylpyrimidine diphosphate + 4-Methyl-5-(2-phosphoethyl)-thiazole + H+ -> Diphosphate + Thiamin monophosphate in the cytosol. Thiamine-phosphate diphosphorylase (EC 2.5.1.3), no gene assigned.
- ATP + Thiamin monophosphate -> ADP + Thiamine diphosphate in the cytosol. Thiamine-phosphate kinase (EC 2.7.4.16), no gene assigned.
- H2O + Thiamine diphosphate -> H+ + Phosphate + Thiamin monophosphate in the cytosol. Thiamin pyrophosphatase (EC 3.6.1.15), encoded by WP_084099067.1.
- 2-Demethylmenaquinol 8 + S-Adenosyl-L-methionine -> S-Adenosyl-L-homocysteine + H+ + Menaquinol 8 in the cytosol. S-adenosylmethione:2-demthylmenaquinole methyltransferase (menaquinone 8) (EC 2.1.1.163), no gene assigned.
- 5-amino-1-(5-phospho-D-ribosyl)imidazole + H2O -> 4-Amino-2-methyl-5-phosphomethylpyrimidine + 2 Formate + 4 H+ in the cytosol. 4-amino-2-methyl-5-phosphomethylpyrimidine synthetase, no gene assigned.
- 4-Amino-2-methyl-5-phosphomethylpyrimidine + ATP -> 2-Methyl-4-amino-5-hydroxymethylpyrimidine diphosphate + ADP in the cytosol. Phosphomethylpyrimidine kinase (EC 2.7.4.7), no gene assigned.
- 2-Methyl-4-amino-5-hydroxymethylpyrimidine diphosphate + H2O -> 4-Amino-2-methyl-5-phosphomethylpyrimidine + H+ + Phosphate in the cytosol. 2-Methyl-4-amino-5-hydroxymethylpyrimidine diphosphatase, encoded by WP_084099067.1 or WP_084099255.1.
- ATP + Dihydropteroate + L-Glutamate -> ADP + 7,8-Dihydrofolate + H+ + Phosphate in the cytosol. Dihydrofolate synthase (EC 6.3.2.17), encoded by WP_084098598.1 or WP_084099068.1.
- 7,8-Dihydrofolate + H+ + NADPH <-> NADP+ + 5,6,7,8-Tetrahydrofolate in the cytosol. Dihydrofolate reductase (EC 1.5.1.3), encoded by WP_084098135.1.
- FAD + H+ + NADH -> FADH2 + NAD+ in the cytosol. FAD reductase (EC 1.5.1.45), encoded by WP_084099311.1.
- Oxidized glutathione + H+ + NADPH <-> 2 Reduced glutathione + NADP+ in the cytosol. Glutathione oxidoreductase (EC 1.8.1.7), encoded by WP_084098424.1.
- Formaldehyde + Reduced glutathione <-> Hydroxymethylglutathione in the cytosol. Formaldehyde glutathione ligase (spontaneous) (EC 4.4.1.22), spontaneous (no gene).
- Hydroxymethylglutathione + NAD+ <-> S-Formylglutathione + H+ + NADH in the cytosol. Formaldehyde dehydrogenase (EC 1.1.1, 1.1.1.284), encoded by WP_084097924.1.
- S-Formylglutathione + H2O -> Formate + Reduced glutathione + H+ in the cytosol. S-Formylglutathione hydralase (EC 3.1.2.12), encoded by WP_084097923.1.
- GTP + H2O -> 2-Amino-4-hydroxy-6-(erythro-1,2,3-trihydroxypropyl)dihydropteridine triphosphate + Formate + H+ in the cytosol. GTP cyclohydrolase I (EC 3.5.4.16), encoded by WP_084099069.1.
- 2-Amino-4-hydroxy-6-(erythro-1,2,3-trihydroxypropyl)dihydropteridine triphosphate + H2O -> Dihydroneopterin monophosphate + H+ + Diphosphate in the cytosol. Dihydroneopterin triphosphate pyrophosphatase (EC 3.6.1.67), encoded by WP_084098869.1 or WP_084099388.1.
- Dihydroneopterin monophosphate + H2O -> Dihydroneopterin + Phosphate in the cytosol. Dihydroneopterin monophosphate dephosphorylase (EC 3.6.1.-), encoded by WP_084098869.1.
- ATP + GTP -> AMP + Guanosine 3'-diphosphate 5'-triphosphate + H+ in the cytosol. GTP diphosphokinase (EC 2.7.6.5), encoded by WP_084098319.1 or WP_084098919.1.
- Guanosine 3'-diphosphate 5'-triphosphate + H2O -> GTP + Diphosphate in the cytosol. Guanosine 3'-diphosphate 5'-triphosphate 3'-diphosphatase (EC 3.1.7.2), no gene assigned.
- Isopentenyl diphosphate <-> Dimethylallyl diphosphate in the cytosol. Isopentenyl-diphosphate D-isomerase (EC 5.3.3.2), encoded by WP_084097694.1.
- Dimethylallyl diphosphate + Isopentenyl diphosphate -> Geranyl diphosphate + Diphosphate in the cytosol. Dimethylallyltranstransferase (EC 2.5.1.1), encoded by WP_084097643.1.
- Geranyl diphosphate + Isopentenyl diphosphate -> Farnesyl diphosphate + Diphosphate in the cytosol. Geranyltranstransferase (EC 2.5.1.10), encoded by WP_084097643.1.
- Farnesyl diphosphate + 5 Isopentenyl diphosphate -> All-trans-Octaprenyl diphosphate + 5 Diphosphate in the cytosol. Octaprenyl pyrophosphate synthase (EC 2.5.1.90), no gene assigned.
- 1,4-Dihydroxy-2-naphthoate + All-trans-Octaprenyl diphosphate -> 2-Demethylmenaquinone 8 + CO2 + H+ + Diphosphate in the cytosol. 1,4-dihydroxy-2-naphthoate octaprenyltransferase, no gene assigned.
- H2O + NAD+ -> AMP + 2 H+ + NMN in the cytosol. NAD diphosphatase (EC 3.6.1.9), encoded by WP_084099318.1.
- ATP + H+ + NMN -> NAD+ + Diphosphate in the cytosol. Nicotinamide-nucleotide adenylyltransferase (EC 2.7.7.18), encoded by WP_084098730.1.
- ATP + NAD+ -> ADP + H+ + NADP+ in the cytosol. NAD kinase (EC 2.7.1.23), encoded by WP_084098692.1.
- H2O + NADP+ -> NAD+ + Phosphate in the cytosol. NADP phosphatase (EC 3.1.3.-), no gene assigned.
- ATP + Deamino-NAD+ + Ammonium -> AMP + H+ + NAD+ + Diphosphate in the cytosol. NAD synthase (nh3) (EC 6.3.1.5), encoded by WP_084099276.1.
- H2O + Nicotinamide -> Nicotinate + Ammonium in the cytosol. Nicotinamidase (EC 3.5.1.19), encoded by WP_084097981.1.
- O-Succinylbenzoyl-CoA -> CoA + 1,4-Dihydroxy-2-naphthoate in the cytosol. Naphthoate synthase (EC 4.1.3.36), no gene assigned.
- ATP + (R)-Pantothenate -> D-4'-Phosphopantothenate + ADP + H+ in the cytosol. Pantothenate kinase (EC 2.7.1.33), encoded by WP_084097995.1 or WP_084098028.1.
- D-4'-Phosphopantothenate + CTP + L-Cysteine -> N-((R)-4-Phosphopantothenoyl)-L-cysteine + CMP + H+ + Diphosphate in the cytosol. Phosphopantothenate-cysteine ligase (EC 6.3.2.5), encoded by WP_084097832.1.
- N-((R)-4-Phosphopantothenoyl)-L-cysteine + H+ -> CO2 + Pantetheine 4'-phosphate in the cytosol. Phosphopantothenoylcysteine decarboxylase (EC 4.1.1.36), encoded by WP_084097832.1.
- ATP + H+ + Pantetheine 4'-phosphate -> Dephospho-CoA + Diphosphate in the cytosol. Pantetheine-phosphate adenylyltransferase (EC 2.7.7.3), encoded by WP_084097818.1.
- ATP + Dephospho-CoA -> ADP + CoA + H+ in the cytosol. Dephospho-CoA kinase (EC 2.7.1.24), encoded by WP_084098619.1.
- ATP + Riboflavin -> ADP + FMN + H+ in the cytosol. Riboflavin kinase (EC 2.7.1.26), encoded by WP_084098115.1.
- ATP + FMN + H+ -> FAD + Diphosphate in the cytosol. FMN adenylyltransferase (EC 2.7.7.2), encoded by WP_084098115.1.
- H2O + Pyridoxine 5'-phosphate -> Phosphate + Pyridoxine in the cytosol. Pyridoxine 5-phosphate phosphatase (EC 3.1.3.74), encoded by WP_084097773.1.
- ATP + Pyridoxine -> ADP + H+ + Pyridoxine 5'-phosphate in the cytosol. Pyridoxine kinase (EC 2.7.1.35), no gene assigned.
- ATP + Pyridoxal -> ADP + H+ + Pyridoxal 5'-phosphate in the cytosol. Pyridoxal kinase (EC 2.7.1.35), no gene assigned.
- H2O + Pyridoxal 5'-phosphate -> Phosphate + Pyridoxal in the cytosol. Pyridoxal 5-phosphate phosphatase (EC 3.1.3.74), encoded by WP_084097773.1 or WP_084097807.1 or WP_084099255.1.

Genes: WP_084099067.1, WP_084099255.1, WP_084097993.1, WP_084098135.1, WP_084098598.1, WP_084099068.1, WP_084097643.1, WP_084098869.1, WP_084099388.1, WP_084098619.1, WP_084099311.1, WP_084097924.1, WP_084098115.1, WP_084098424.1, WP_084099069.1, WP_084098319.1, WP_084098919.1, WP_084097694.1, WP_084099318.1, WP_084098692.1, WP_084099276.1, WP_084098730.1, WP_084097981.1, WP_084097773.1, WP_084097995.1, WP_084098028.1, WP_084097832.1, WP_084097818.1, WP_084097807.1, WP_084097923.1